Pathway: Tryptophan metabolism - Vibrio owensii
KEGG pathway vow00380
Organism: Vibrio owensii (Prokaryotes > Bacteria > other Gammaproteobacteria > Vibrio)
Genes are placed on KEGG's reference pathway by orthology. The organism may not use every step.
Class: Metabolism > Amino acid metabolism

[Reactions]
- L-Tryptophan => Indole. L-Tryptophan + H2O <=> Indole + Pyruvate + Ammonia (R00673, EC 4.1.99.1). Catalysed by tryptophanase: tnaA (A9237_17005), A9237_24140.
- 3-Hydroxyanthranilate => Cinnavalininate. 2 3-Hydroxyanthranilate + 4 Oxygen <=> Cinnavalininate + 2 Superoxide + 2 Hydrogen peroxide + 2 H+ (R02670, EC 1.11.1.21, 1.11.1.6). Catalysed by catalase: A9237_18440, A9237_24410; catalase-peroxidase: A9237_02580.
- 2-Oxoadipate => Glutaryl-CoA. 2-Oxoadipate + CoA + NAD+ <=> Glutaryl-CoA + CO2 + NADH + H+ (R01933, EC 1.2.1.-). Catalysed by dihydrolipoyl dehydrogenase: A9237_09940, A9237_11340; 2-oxoglutarate dehydrogenase E2 component (dihydrolipoamide succinyltransferase): A9237_04050.
- Crotonoyl-CoA => (S)-3-Hydroxybutanoyl-CoA. (S)-3-Hydroxybutanoyl-CoA <=> Crotonoyl-CoA + H2O (R03026, EC 4.2.1.17). Catalysed by 3-hydroxyacyl-CoA dehydrogenase / enoyl-CoA hydratase / 3-hydroxybutyryl-CoA epimerase: A9237_13040; 3-hydroxyacyl-CoA dehydrogenase / enoyl-CoA hydratase / 3-hydroxybutyryl-CoA epimerase / enoyl-CoA isomerase: A9237_08440.
- (S)-3-Hydroxybutanoyl-CoA => Acetoacetyl-CoA. (S)-3-Hydroxybutanoyl-CoA + NAD+ <=> Acetoacetyl-CoA + NADH + H+ (R01975, EC 1.1.1.35). Catalysed by 3-hydroxyacyl-CoA dehydrogenase / enoyl-CoA hydratase / 3-hydroxybutyryl-CoA epimerase: A9237_13040; 3-hydroxyacyl-CoA dehydrogenase / enoyl-CoA hydratase / 3-hydroxybutyryl-CoA epimerase / enoyl-CoA isomerase: A9237_08440.
- Acetoacetyl-CoA => Acetyl-CoA. 2 Acetyl-CoA <=> CoA + Acetoacetyl-CoA (R00238, EC 2.3.1.9). Catalysed by acetyl-CoA C-acetyltransferase: A9237_19175, A9237_19660, A9237_25195.
